Organism: Buteo japonicus. Proteins placed by automatic annotation (unreviewed entries).

Member: carnitine O-palmitoyltransferase (EC 2.3.1.21). Genes: ENSBJAG00000016220.1 (A0A8C0C1K1)
  (R)-carnitine + hexadecanoyl-CoA = O-hexadecanoyl-(R)-carnitine + CoA [RHEA:12661]
Member: enoyl-CoA hydratase (EC 4.2.1.17); long-chain-3-hydroxyacyl-CoA dehydrogenase (EC 1.1.1.211). Genes: ENSBJAG00000015579.1 (A0A8C0BYH7)
  a (3S)-3-hydroxyacyl-CoA = a (2E)-enoyl-CoA + H2O [RHEA:16105]
  a 4-saturated-(3S)-3-hydroxyacyl-CoA = a (3E)-enoyl-CoA + H2O [RHEA:20724]
  (3S)-hydroxyhexadecanoyl-CoA + NAD(+) = 3-oxohexadecanoyl-CoA + NADH + H(+) [RHEA:31159]
  (3S)-hydroxydecanoyl-CoA + NAD(+) = 3-oxodecanoyl-CoA + NADH + H(+) [RHEA:31187]
  (3S)-hydroxyhexadecanoyl-CoA = (2E)-hexadecenoyl-CoA + H2O [RHEA:31163]
  (3S)-hydroxyoctanoyl-CoA + NAD(+) = 3-oxooctanoyl-CoA + NADH + H(+) [RHEA:31195]
  (3S)-hydroxyoctanoyl-CoA = (2E)-octenoyl-CoA + H2O [RHEA:31199]
  (3S)-3-hydroxydodecanoyl-CoA = (2E)-dodecenoyl-CoA + H2O [RHEA:31075]
  (3S)-hydroxytetradecanoyl-CoA + NAD(+) = 3-oxotetradecanoyl-CoA + NADH + H(+) [RHEA:31167]
  (3S)-3-hydroxydodecanoyl-CoA + NAD(+) = 3-oxododecanoyl-CoA + NADH + H(+) [RHEA:31179]
  1'-[1,2-di-(9Z,12Z-octadecadienoyl)-sn-glycero-3-phospho]-3'-[1-(9Z,12Z-octadecadienoyl)-sn-glycero-3-phospho]-glycerol + hexadecanoyl-CoA = 1'-[1,2-di-(9Z,12Z-octadecadienoyl)-sn-glycero-3-phospho]-3'-[1-(9Z,12Z-octadecadienoyl)-2-hexadecanoyl-sn-glycero-3-phospho]-glycerol + CoA [RHEA:43680]
  1'-[1,2-di-(9Z,12Z-octadecadienoyl)-sn-glycero-3-phospho]-3'-[1-(9Z,12Z-octadecadienoyl)-sn-glycero-3-phospho]-glycerol + (9Z)-octadecenoyl-CoA = 1'-[1,2-di-(9Z,12Z-octadecadienoyl)-sn-glycero-3-phospho]-3'-[1-(9Z,12Z-octadecadienoyl)-2-(9Z-octadecenoyl)-sn-glycero-3-phospho]-glycerol + CoA [RHEA:43676]
  1'-[1,2-di-(9Z,12Z-octadecadienoyl)-sn-glycero-3-phospho]-3'-[1-(9Z,12Z-octadecadienoyl)-sn-glycero-3-phospho]-glycerol + (9Z,12Z)-octadecadienoyl-CoA = 1',3'-bis-[1,2-di-(9Z,12Z-octadecadienoyl)-sn-glycero-3-phospho]-glycerol + CoA [RHEA:43672]
  a long-chain (3S)-3-hydroxy fatty acyl-CoA + NAD(+) = a long-chain 3-oxo-fatty acyl-CoA + NADH + H(+) [RHEA:52656]
Member: enoyl-CoA hydratase (EC 4.2.1.17); long-chain-3-hydroxyacyl-CoA dehydrogenase (EC 1.1.1.211). Genes: ENSBJAG00000015579.1 (A0A8C0BZ20)
  a (3S)-3-hydroxyacyl-CoA = a (2E)-enoyl-CoA + H2O [RHEA:16105]
  a 4-saturated-(3S)-3-hydroxyacyl-CoA = a (3E)-enoyl-CoA + H2O [RHEA:20724]
  (3S)-hydroxyhexadecanoyl-CoA + NAD(+) = 3-oxohexadecanoyl-CoA + NADH + H(+) [RHEA:31159]
  (3S)-hydroxydecanoyl-CoA + NAD(+) = 3-oxodecanoyl-CoA + NADH + H(+) [RHEA:31187]
  (3S)-hydroxyoctanoyl-CoA + NAD(+) = 3-oxooctanoyl-CoA + NADH + H(+) [RHEA:31195]
  (3S)-hydroxyhexadecanoyl-CoA = (2E)-hexadecenoyl-CoA + H2O [RHEA:31163]
  (3S)-3-hydroxydodecanoyl-CoA = (2E)-dodecenoyl-CoA + H2O [RHEA:31075]
  (3S)-hydroxyoctanoyl-CoA = (2E)-octenoyl-CoA + H2O [RHEA:31199]
  (3S)-3-hydroxydodecanoyl-CoA + NAD(+) = 3-oxododecanoyl-CoA + NADH + H(+) [RHEA:31179]
  (3S)-hydroxytetradecanoyl-CoA + NAD(+) = 3-oxotetradecanoyl-CoA + NADH + H(+) [RHEA:31167]
  1'-[1,2-di-(9Z,12Z-octadecadienoyl)-sn-glycero-3-phospho]-3'-[1-(9Z,12Z-octadecadienoyl)-sn-glycero-3-phospho]-glycerol + (9Z)-octadecenoyl-CoA = 1'-[1,2-di-(9Z,12Z-octadecadienoyl)-sn-glycero-3-phospho]-3'-[1-(9Z,12Z-octadecadienoyl)-2-(9Z-octadecenoyl)-sn-glycero-3-phospho]-glycerol + CoA [RHEA:43676]
  1'-[1,2-di-(9Z,12Z-octadecadienoyl)-sn-glycero-3-phospho]-3'-[1-(9Z,12Z-octadecadienoyl)-sn-glycero-3-phospho]-glycerol + hexadecanoyl-CoA = 1'-[1,2-di-(9Z,12Z-octadecadienoyl)-sn-glycero-3-phospho]-3'-[1-(9Z,12Z-octadecadienoyl)-2-hexadecanoyl-sn-glycero-3-phospho]-glycerol + CoA [RHEA:43680]
  1'-[1,2-di-(9Z,12Z-octadecadienoyl)-sn-glycero-3-phospho]-3'-[1-(9Z,12Z-octadecadienoyl)-sn-glycero-3-phospho]-glycerol + (9Z,12Z)-octadecadienoyl-CoA = 1',3'-bis-[1,2-di-(9Z,12Z-octadecadienoyl)-sn-glycero-3-phospho]-glycerol + CoA [RHEA:43672]
  a long-chain (3S)-3-hydroxy fatty acyl-CoA + NAD(+) = a long-chain 3-oxo-fatty acyl-CoA + NADH + H(+) [RHEA:52656]
Member: enoyl-CoA hydratase (EC 4.2.1.17); long-chain-3-hydroxyacyl-CoA dehydrogenase (EC 1.1.1.211). Genes: ENSBJAG00000015579.1 (A0A8C0HRK5)
  a (3S)-3-hydroxyacyl-CoA = a (2E)-enoyl-CoA + H2O [RHEA:16105]
  a 4-saturated-(3S)-3-hydroxyacyl-CoA = a (3E)-enoyl-CoA + H2O [RHEA:20724]
  (3S)-hydroxyhexadecanoyl-CoA + NAD(+) = 3-oxohexadecanoyl-CoA + NADH + H(+) [RHEA:31159]
  (3S)-hydroxydecanoyl-CoA + NAD(+) = 3-oxodecanoyl-CoA + NADH + H(+) [RHEA:31187]
  (3S)-hydroxyoctanoyl-CoA + NAD(+) = 3-oxooctanoyl-CoA + NADH + H(+) [RHEA:31195]
  (3S)-hydroxyhexadecanoyl-CoA = (2E)-hexadecenoyl-CoA + H2O [RHEA:31163]
  (3S)-3-hydroxydodecanoyl-CoA = (2E)-dodecenoyl-CoA + H2O [RHEA:31075]
  (3S)-hydroxyoctanoyl-CoA = (2E)-octenoyl-CoA + H2O [RHEA:31199]
  (3S)-3-hydroxydodecanoyl-CoA + NAD(+) = 3-oxododecanoyl-CoA + NADH + H(+) [RHEA:31179]
  (3S)-hydroxytetradecanoyl-CoA + NAD(+) = 3-oxotetradecanoyl-CoA + NADH + H(+) [RHEA:31167]
  1'-[1,2-di-(9Z,12Z-octadecadienoyl)-sn-glycero-3-phospho]-3'-[1-(9Z,12Z-octadecadienoyl)-sn-glycero-3-phospho]-glycerol + hexadecanoyl-CoA = 1'-[1,2-di-(9Z,12Z-octadecadienoyl)-sn-glycero-3-phospho]-3'-[1-(9Z,12Z-octadecadienoyl)-2-hexadecanoyl-sn-glycero-3-phospho]-glycerol + CoA [RHEA:43680]
  1'-[1,2-di-(9Z,12Z-octadecadienoyl)-sn-glycero-3-phospho]-3'-[1-(9Z,12Z-octadecadienoyl)-sn-glycero-3-phospho]-glycerol + (9Z)-octadecenoyl-CoA = 1'-[1,2-di-(9Z,12Z-octadecadienoyl)-sn-glycero-3-phospho]-3'-[1-(9Z,12Z-octadecadienoyl)-2-(9Z-octadecenoyl)-sn-glycero-3-phospho]-glycerol + CoA [RHEA:43676]
  a long-chain (3S)-3-hydroxy fatty acyl-CoA + NAD(+) = a long-chain 3-oxo-fatty acyl-CoA + NADH + H(+) [RHEA:52656]
  1'-[1,2-di-(9Z,12Z-octadecadienoyl)-sn-glycero-3-phospho]-3'-[1-(9Z,12Z-octadecadienoyl)-sn-glycero-3-phospho]-glycerol + (9Z,12Z)-octadecadienoyl-CoA = 1',3'-bis-[1,2-di-(9Z,12Z-octadecadienoyl)-sn-glycero-3-phospho]-glycerol + CoA [RHEA:43672]
Member: enoyl-CoA hydratase (EC 4.2.1.17); long-chain-3-hydroxyacyl-CoA dehydrogenase (EC 1.1.1.211). Genes: ENSBJAG00000015579.1 (A0A8C0C248)
  a (3S)-3-hydroxyacyl-CoA = a (2E)-enoyl-CoA + H2O [RHEA:16105]
  a 4-saturated-(3S)-3-hydroxyacyl-CoA = a (3E)-enoyl-CoA + H2O [RHEA:20724]
  (3S)-hydroxyhexadecanoyl-CoA + NAD(+) = 3-oxohexadecanoyl-CoA + NADH + H(+) [RHEA:31159]
  (3S)-hydroxydecanoyl-CoA + NAD(+) = 3-oxodecanoyl-CoA + NADH + H(+) [RHEA:31187]
  (3S)-hydroxyoctanoyl-CoA + NAD(+) = 3-oxooctanoyl-CoA + NADH + H(+) [RHEA:31195]
  (3S)-hydroxyhexadecanoyl-CoA = (2E)-hexadecenoyl-CoA + H2O [RHEA:31163]
  (3S)-3-hydroxydodecanoyl-CoA + NAD(+) = 3-oxododecanoyl-CoA + NADH + H(+) [RHEA:31179]
  (3S)-hydroxyoctanoyl-CoA = (2E)-octenoyl-CoA + H2O [RHEA:31199]
  (3S)-hydroxytetradecanoyl-CoA + NAD(+) = 3-oxotetradecanoyl-CoA + NADH + H(+) [RHEA:31167]
  (3S)-3-hydroxydodecanoyl-CoA = (2E)-dodecenoyl-CoA + H2O [RHEA:31075]
  a long-chain (3S)-3-hydroxy fatty acyl-CoA + NAD(+) = a long-chain 3-oxo-fatty acyl-CoA + NADH + H(+) [RHEA:52656]
  1'-[1,2-di-(9Z,12Z-octadecadienoyl)-sn-glycero-3-phospho]-3'-[1-(9Z,12Z-octadecadienoyl)-sn-glycero-3-phospho]-glycerol + (9Z,12Z)-octadecadienoyl-CoA = 1',3'-bis-[1,2-di-(9Z,12Z-octadecadienoyl)-sn-glycero-3-phospho]-glycerol + CoA [RHEA:43672]
  1'-[1,2-di-(9Z,12Z-octadecadienoyl)-sn-glycero-3-phospho]-3'-[1-(9Z,12Z-octadecadienoyl)-sn-glycero-3-phospho]-glycerol + (9Z)-octadecenoyl-CoA = 1'-[1,2-di-(9Z,12Z-octadecadienoyl)-sn-glycero-3-phospho]-3'-[1-(9Z,12Z-octadecadienoyl)-2-(9Z-octadecenoyl)-sn-glycero-3-phospho]-glycerol + CoA [RHEA:43676]
  1'-[1,2-di-(9Z,12Z-octadecadienoyl)-sn-glycero-3-phospho]-3'-[1-(9Z,12Z-octadecadienoyl)-sn-glycero-3-phospho]-glycerol + hexadecanoyl-CoA = 1'-[1,2-di-(9Z,12Z-octadecadienoyl)-sn-glycero-3-phospho]-3'-[1-(9Z,12Z-octadecadienoyl)-2-hexadecanoyl-sn-glycero-3-phospho]-glycerol + CoA [RHEA:43680]
Member: carnitine O-octanoyltransferase (EC 2.3.1.137). Genes: ENSBJAG00000016182.1 (A0A8C0C3D8)
  octanoyl-CoA + (R)-carnitine = O-octanoyl-(R)-carnitine + CoA [RHEA:17177]
  4,8-dimethylnonanoyl-CoA + (R)-carnitine = O-4,8-dimethylnonanoyl-(R)-carnitine + CoA [RHEA:44860]
Member: 3-hydroxyacyl-CoA dehydrogenase (EC 1.1.1.35); enoyl-CoA hydratase (EC 4.2.1.17); Delta(3)-Delta(2)-enoyl-CoA isomerase (EC 5.3.3.8). Genes: ENSBJAG00000014448.1 (A0A8C0HQL0)
  a (3S)-3-hydroxyacyl-CoA + NAD(+) = a 3-oxoacyl-CoA + NADH + H(+) [RHEA:22432]
  a 4-saturated-(3S)-3-hydroxyacyl-CoA = a (3E)-enoyl-CoA + H2O [RHEA:20724]
  a (3E)-enoyl-CoA = a 4-saturated (2E)-enoyl-CoA [RHEA:45228]
  a (3Z)-enoyl-CoA = a 4-saturated (2E)-enoyl-CoA [RHEA:45900]
  (3S)-hydroxyhexadecanoyl-CoA + NAD(+) = 3-oxohexadecanoyl-CoA + NADH + H(+) [RHEA:31159]
  (3S)-hydroxyhexanoyl-CoA = (2E)-hexenoyl-CoA + H2O [RHEA:30547]
  (3S)-hydroxydecanoyl-CoA = (2E)-decenoyl-CoA + H2O [RHEA:31191]
  (3S)-hydroxydecanoyl-CoA + NAD(+) = 3-oxodecanoyl-CoA + NADH + H(+) [RHEA:31187]
  (3E)-decenoyl-CoA = (2E)-decenoyl-CoA [RHEA:45752]
  (3E)-hexenoyl-CoA = (2E)-hexenoyl-CoA [RHEA:45736]
  (3S)-hydroxyhexadecanoyl-CoA = (2E)-hexadecenoyl-CoA + H2O [RHEA:31163]
  (3Z)-hexenoyl-CoA = (2E)-hexenoyl-CoA [RHEA:45748]
  (3E,5Z)-tetradecadienoyl-CoA = (2E,5Z)-tetradecadienoyl-CoA [RHEA:47464]
  (3E,5Z)-octadienoyl-CoA = (2E,5Z)-octadienoyl-CoA [RHEA:49932]
  (3S)-hydroxyhexadecanedioyl-CoA + NAD(+) = 3-oxohexadecanedioyl-CoA + NADH + H(+) [RHEA:40267]
  (2E)-hexadecenedioyl-CoA + H2O = (3S)-hydroxyhexadecanedioyl-CoA [RHEA:40259]
  (2S,3S)-3-hydroxy-2-methylbutanoyl-CoA = (2E)-2-methylbut-2-enoyl-CoA + H2O [RHEA:31119]
Member: 3-hydroxyacyl-CoA dehydrogenase (EC 1.1.1.35); enoyl-CoA hydratase (EC 4.2.1.17); Delta(3)-Delta(2)-enoyl-CoA isomerase (EC 5.3.3.8). Genes: ENSBJAG00000014448.1 (A0A8C0BUE6)
  a (3S)-3-hydroxyacyl-CoA + NAD(+) = a 3-oxoacyl-CoA + NADH + H(+) [RHEA:22432]
  a 4-saturated-(3S)-3-hydroxyacyl-CoA = a (3E)-enoyl-CoA + H2O [RHEA:20724]
  a (3E)-enoyl-CoA = a 4-saturated (2E)-enoyl-CoA [RHEA:45228]
  a (3Z)-enoyl-CoA = a 4-saturated (2E)-enoyl-CoA [RHEA:45900]
  (3S)-hydroxyhexadecanoyl-CoA + NAD(+) = 3-oxohexadecanoyl-CoA + NADH + H(+) [RHEA:31159]
  (3S)-hydroxyhexanoyl-CoA = (2E)-hexenoyl-CoA + H2O [RHEA:30547]
  (3S)-hydroxydecanoyl-CoA = (2E)-decenoyl-CoA + H2O [RHEA:31191]
  (3S)-hydroxydecanoyl-CoA + NAD(+) = 3-oxodecanoyl-CoA + NADH + H(+) [RHEA:31187]
  (3E)-decenoyl-CoA = (2E)-decenoyl-CoA [RHEA:45752]
  (3E)-hexenoyl-CoA = (2E)-hexenoyl-CoA [RHEA:45736]
  (3S)-hydroxyhexadecanoyl-CoA = (2E)-hexadecenoyl-CoA + H2O [RHEA:31163]
  (3Z)-hexenoyl-CoA = (2E)-hexenoyl-CoA [RHEA:45748]
  (3E,5Z)-octadienoyl-CoA = (2E,5Z)-octadienoyl-CoA [RHEA:49932]
  (3E,5Z)-tetradecadienoyl-CoA = (2E,5Z)-tetradecadienoyl-CoA [RHEA:47464]
  (3S)-hydroxyhexadecanedioyl-CoA + NAD(+) = 3-oxohexadecanedioyl-CoA + NADH + H(+) [RHEA:40267]
  (2S,3S)-3-hydroxy-2-methylbutanoyl-CoA = (2E)-2-methylbut-2-enoyl-CoA + H2O [RHEA:31119]
  (2E)-hexadecenedioyl-CoA + H2O = (3S)-hydroxyhexadecanedioyl-CoA [RHEA:40259]
Member. Genes: ENSBJAG00000015579.1 (A0A8C0HS27)
  (3S)-hydroxyhexadecanoyl-CoA + NAD(+) = 3-oxohexadecanoyl-CoA + NADH + H(+) [RHEA:31159]
  (3S)-hydroxydecanoyl-CoA + NAD(+) = 3-oxodecanoyl-CoA + NADH + H(+) [RHEA:31187]
  (3S)-hydroxyhexadecanoyl-CoA = (2E)-hexadecenoyl-CoA + H2O [RHEA:31163]
Member. Genes: ENSBJAG00000013199.1 (A0A8C0BQU1)
  (3E,5Z,8Z,11Z,14Z)-eicosapentaenoyl-CoA = (2E,4E,8Z,11Z,14Z)-eicosapentaenoyl-CoA [RHEA:45224]
  (3E,5Z)-octadienoyl-CoA = (2E,4E)-octadienoyl-CoA [RHEA:45244]
Member. Genes: ENSBJAG00000013199.1 (A0A8C0BP94)
  (3E,5Z)-octadienoyl-CoA = (2E,4E)-octadienoyl-CoA [RHEA:45244]
  (3E,5Z,8Z,11Z,14Z)-eicosapentaenoyl-CoA = (2E,4E,8Z,11Z,14Z)-eicosapentaenoyl-CoA [RHEA:45224]
Other members. Genes: ENSBJAG00000013199.1 (A0A8C0BPB4), ENSBJAG00000013462.1 (A0A8C0BSK6)

Pathway: fatty acid beta-oxidation (lipid metabolism) in Buteo japonicus.
